(R)-pantothenate biosynthesis in Tumebacillus flagellatus

Class: Cofactor biosynthesis. Proteins placed by automatic annotation (unreviewed entries).

Sub-pathway: (R)-pantoate from 3-methyl-2-oxobutanoate
Step 1 of 2: 3-methyl-2-oxobutanoate hydroxymethyltransferase (EC 2.1.2.11). Genes: panB (EL26_05855, A0A074LUK7)
  (6R)-5,10-methylene-5,6,7,8-tetrahydrofolate + 3-methyl-2-oxobutanoate + H2O = 2-dehydropantoate + (6S)-5,6,7,8-tetrahydrofolate [RHEA:11824]
Step 2 of 2: 2-dehydropantoate 2-reductase (EC 1.1.1.169). Genes: EL26_10900 (A0A074LQ34), EL26_05105 (A0A074LTN8)
  (R)-pantoate + NADP(+) = 2-dehydropantoate + NADPH + H(+) [RHEA:16233]

Sub-pathway: beta-alanine from L-aspartate
Step 1 of 1: aspartate 1-decarboxylase (EC 4.1.1.11). Genes: panD (EL26_02645, A0A074LWE5), panD (EL26_05865, A0A074MES5)
  L-aspartate + H(+) = beta-alanine + CO2 [RHEA:19497]

Sub-pathway: (R)-pantothenate from (R)-pantoate and beta-alanine
Step 1 of 1: pantoate--beta-alanine ligase (AMP-forming) (EC 6.3.2.1). Genes: panC (EL26_05860, A0A074LQ65)
  (R)-pantoate + beta-alanine + ATP = (R)-pantothenate + AMP + diphosphate + H(+) [RHEA:10912]
